Organism: Brenneria rubrifaciens. Proteins placed by automatic annotation (unreviewed entries).

Sub-pathway: menaquinol from 1,4-dihydroxy-2-naphthoate
Step 1 of 2: 1,4-dihydroxy-2-naphthoate polyprenyltransferase (EC 2.5.1.74). Genes: menA (EH207_16690, A0A4P8QTM9)
  an all-trans-polyprenyl diphosphate + 1,4-dihydroxy-2-naphthoate + H(+) = a 2-demethylmenaquinol + CO2 + diphosphate [RHEA:26478]
Step 2 of 2: demethylmenaquinone methyltransferase (EC 2.1.1.163); 2-methoxy-6-polyprenyl-1,4-benzoquinol methylase (EC 2.1.1.201). Genes: ubiE (EH207_15210, A0A4P8QW73)
  a 2-demethylmenaquinol + S-adenosyl-L-methionine = a menaquinol + S-adenosyl-L-homocysteine + H(+) [RHEA:42640]
  a 2-methoxy-6-(all-trans-polyprenyl)benzene-1,4-diol + S-adenosyl-L-methionine = a 5-methoxy-2-methyl-3-(all-trans-polyprenyl)benzene-1,4-diol + S-adenosyl-L-homocysteine + H(+) [RHEA:28286]

Not placed at a step:
Member: o-succinylbenzoate synthase (EC 4.2.1.113). Genes: menC (EH207_05050, A0A4P8QLF4)
  (1R,6R)-6-hydroxy-2-succinyl-cyclohexa-2,4-diene-1-carboxylate = 2-succinylbenzoate + H2O [RHEA:10196]
Member: isochorismate synthase (EC 5.4.4.2). Genes: menF (EH207_05030, A0A4P8QQZ0)
  chorismate = isochorismate [RHEA:18985]
Member: 2-succinyl-5-enolpyruvyl-6-hydroxy-3-cyclohexene-1-carboxylic-acid synthase (EC 2.2.1.9). Genes: menD (EH207_05035, A0A4P8QRK3)
  isochorismate + 2-oxoglutarate + H(+) = 5-enolpyruvoyl-6-hydroxy-2-succinyl-cyclohex-3-ene-1-carboxylate + CO2 [RHEA:25593]
Member: 2-succinyl-6-hydroxy-2,4-cyclohexadiene-1-carboxylate synthase (EC 4.2.99.20). Genes: menH (EH207_05040, A0A4V1FA94)
  5-enolpyruvoyl-6-hydroxy-2-succinyl-cyclohex-3-ene-1-carboxylate = (1R,6R)-6-hydroxy-2-succinyl-cyclohexa-2,4-diene-1-carboxylate + pyruvate [RHEA:25597]
Member: 1,4-dihydroxy-2-naphthoyl-CoA hydrolase (EC 3.1.2.28). Genes: menI (EH207_07430, A0A4P8QS50)
  1,4-dihydroxy-2-naphthoyl-CoA + H2O = 1,4-dihydroxy-2-naphthoate + CoA + H(+) [RHEA:26309]
Member: 1,4-dihydroxy-2-naphthoyl-CoA synthase (EC 4.1.3.36). Genes: menB (EH207_05045, A0A4P8QLY7)
  2-succinylbenzoyl-CoA + H(+) = 1,4-dihydroxy-2-naphthoyl-CoA + H2O [RHEA:26562]

Pathway: menaquinone biosynthesis (quinol/quinone metabolism) in Brenneria rubrifaciens.
